Chondroitin sulfate biosynthesis in Glareola pratincola

Class: Glycan metabolism. Proteins placed by automatic annotation (unreviewed entries).

Member: protein xylosyltransferase (EC 2.4.2.26). Genes: Xylt1 (GLAPRA_R14035, A0A7L4M571), Xylt2 (GLAPRA_R07746, A0A7L4MGZ6)
  L-seryl-[protein] + UDP-alpha-D-xylose = 3-O-(beta-D-xylosyl)-L-seryl-[protein] + UDP + H(+) [RHEA:50192]
